Phosphatidylethanolamine biosynthesis in Solidesulfovibrio carbinoliphilus subsp. oakridgensis

Class: Phospholipid metabolism. Proteins placed by automatic annotation (unreviewed entries).

Sub-pathway: phosphatidylethanolamine from CDP-diacylglycerol
Step 2 of 2: phosphatidylserine decarboxylase (EC 4.1.1.65). Genes: psd (DFW101_3598, G7Q5N5)
  a 1,2-diacyl-sn-glycero-3-phospho-L-serine + H(+) = a 1,2-diacyl-sn-glycero-3-phosphoethanolamine + CO2 [RHEA:20828]
